# Fructose-bisphosphate aldolase A (Fructose-bisphosphate aldolase 1, aldo-1, UniProt O45747)

Organism: Caenorhabditis elegans
EC: 4.1.2.13
Copies in the complex: 4

## Reactions catalysed
Fructose 1,6-bisphosphate => D-Glyceraldehyde 3-phosphate + Dihydroxyacetone phosphate
Fructose 1,6-bisphosphate <=> Dihydroxyacetone phosphate + D-Glyceraldehyde 3-phosphate